KBase model GCF_000725365.1: Purine metabolism
Organism: Terribacillus saccharophilus
56 reactions and 46 genes.
The model file names no subsystems; reactions are grouped by the subsystem or pathway that their identifiers have in BiGG, VMH, KEGG or MetaCyc, so a group may be only a fragment of its pathway.

reaction | equation | compartment | EC | gene rule | PMID
ATP:AMP phosphotransferase | ATP + AMP + H+ <-> 2 ADP | cytosol | 2.7.4.3 | GZ22_RS17250 | -
1-(5-Phospho-D-ribosyl)-5-amino-4-imidazolecarboxylate carboxy-lyase | H+ + 5'-Phosphoribosyl-4-carboxy-5-aminoimidazole -> CO2 + AIR | cytosol | 4.1.1.21 | (purK [GZ22_RS02915] and purE [GZ22_RS02910]) or purK [GZ22_RS02915] or purE [GZ22_RS02910] | -
2-(Formamido)-N1-(5-phosphoribosyl)acetamidine cyclo-ligase (ADP-forming) | ATP + 5'-Phosphoribosylformylglycinamidine <-> ADP + Phosphate + H+ + AIR | cytosol | 6.3.3.1 | purM [GZ22_RS02950] | -
rxn04457 | 5-Hydroxy-2-oxo-4-ureido-2,5-dihydro-1H-imidazole-5-carboxylate -> CO2 + (R)-Allantoin | cytosol | - | - | -
5-phosphoribosylamine:diphosphate phospho-alpha-D-ribosyltransferase (glutamate-amidating) | H2O + L-Glutamine + PRPP -> PPi + L-Glutamate + H+ + 5-Phosphoribosylamine | cytosol | 2.4.2.14 | purF [GZ22_RS02945] | -
5-Phospho-D-ribosylamine:glycine ligase (ADP-forming) | ATP + Glycine + 5-Phosphoribosylamine -> ADP + Phosphate + H+ + GAR | cytosol | 6.3.4.13 | purD [GZ22_RS02965] | -
10-Formyltetrahydrofolate:5'-phosphoribosylglycinamide formyltransferase | 10-Formyltetrahydrofolate + GAR <-> H+ + Tetrahydrofolate + N-Formyl-GAR | cytosol | 2.1.2.2 | purN [GZ22_RS02955] | -
10-Formyltetrahydrofolate:5'-phosphoribosyl-5-amino-4-imidazolecarboxamide formyltransferase | 10-Formyltetrahydrofolate + AICAR <-> Tetrahydrofolate + FAICAR | cytosol | 2.1.2.3 | purH [GZ22_RS02960] | -
IMP 1,2-hydrolase (decyclizing) | H2O + IMP <-> FAICAR | cytosol | 2.1.2.3, 3.5.4.10 | purH [GZ22_RS02960] | -
5'-Phosphoribosylformylglycinamide:L-glutamine amido-ligase (ADP-forming) | H2O + ATP + L-Glutamine + N-Formyl-GAR -> ADP + Phosphate + L-Glutamate + H+ + 5'-Phosphoribosylformylglycinamidine | cytosol | 6.3.5.3 | purL [GZ22_RS02940] and purS [GZ22_RS02930] and purQ [GZ22_RS02935] | -
ATP:GDP phosphotransferase | ATP + GDP <-> ADP + GTP | cytosol | 2.7.4.6 | ndk [GZ22_RS08070] | -
Adenosine 5'-monophosphate phosphohydrolase | H2O + AMP -> Phosphate + Adenosine | cytosol | 3.1.3.5 | GZ22_RS03920 and GZ22_RS12340 and GZ22_RS14170 | -
Adenosine ribohydrolase | H2O + Adenosine <-> D-Ribose + Adenine | cytosol | 3.2.2.1, 3.2.2.7, 3.2.2.8 | GZ22_RS14020 and GZ22_RS00895 | -
Xanthosine ribohydrolase | H2O + Xanthosine <-> D-Ribose + XAN | cytosol | 3.2.2.1, 3.2.2.8 | GZ22_RS14020 and GZ22_RS00895 | -
Inosine ribohydrolase | H2O + Inosine <-> D-Ribose + HYXN | cytosol | 3.2.2.1, 3.2.2.2, 3.2.2.8 | GZ22_RS14020 and GZ22_RS00895 | -
Guanosine ribohydrolase | H2O + Guanosine <-> D-Ribose + Guanine | cytosol | 3.2.2.1, 3.2.2.8 | GZ22_RS14020 and GZ22_RS00895 | -
guanosine:phosphate alpha-D-ribosyltransferase | Phosphate + Guanosine <-> Guanine + Ribose 1-phosphate | cytosol | 2.4.2.1, 2.4.2.15 | deoD [GZ22_RS16785] and GZ22_RS08345 | -
GMP:diphosphate 5-phospho-alpha-D-ribosyltransferase | PRPP + Guanine -> PPi + H+ + GMP | cytosol | 2.4.2.22, 2.4.2.7, 2.4.2.8 | hpt [GZ22_RS10835] | -
inosine-5'-phosphate:NADP+ oxidoreductase (aminating) | NADPH + 2 H+ + GMP -> NADP + NH3 + IMP | cytosol | 1.6.6.8, 1.7.1.7 | guaC [GZ22_RS05360] | -
IMP:L-aspartate ligase (GDP-forming) | GTP + L-Aspartate + IMP -> Phosphate + GDP + 2 H+ + Adenylosuccinate | cytosol | 6.3.4.4 | GZ22_RS11475 | -
N6-(1,2-dicarboxyethyl)AMP AMP-lyase (fumarate-forming) | Adenylosuccinate <-> AMP + Fumarate | cytosol | 4.3.2.2 | purB [GZ22_RS02920] | -
1-(5'-Phosphoribosyl)-5-amino-4-(N-succinocarboxamide)-imidazole AMP-lyase | SAICAR <-> H+ + Fumarate + AICAR | cytosol | 4.3.2.2 | purB [GZ22_RS02920] | -
Inosine 5'-monophosphate phosphohydrolase | H2O + IMP -> Phosphate + Inosine | cytosol | 3.1.3.5, 3.1.3.99 | GZ22_RS03920 and GZ22_RS12340 and GZ22_RS14170 | -
inosine:phosphate alpha-D-ribosyltransferase | Phosphate + Inosine <-> HYXN + Ribose 1-phosphate | cytosol | 2.4.2.1, 2.4.2.15 | deoD [GZ22_RS16785] and GZ22_RS08345 | -
IMP:diphosphate phospho-D-ribosyltransferase | PRPP + HYXN -> PPi + H+ + IMP | cytosol | 2.4.2.8 | hpt [GZ22_RS10835] | -
IMP:NAD+ oxidoreductase | H2O + NAD + IMP <-> NADH + H+ + XMP | cytosol | 1.1.1.205 | cbpB [GZ22_RS05800] and guaB [GZ22_RS11285] | -
Xanthosine-5'-phosphate:L-glutamine amido-ligase (AMP-forming) | H2O + ATP + L-Glutamine + XMP -> PPi + AMP + L-Glutamate + 3 H+ + GMP | cytosol | 6.3.5.2 | guaA [GZ22_RS02875] | -
Guanosine 5'-monophosphate phosphohydrolase | H2O + GMP -> Phosphate + Guanosine | cytosol | 3.1.3.5 | GZ22_RS14170 and GZ22_RS03920 and GZ22_RS12340 | -
ATP:GMP phosphotransferase | ATP + H+ + GMP <-> ADP + GDP | cytosol | 2.7.4.8 | gmk [GZ22_RS06310] | -
Xanthosine 5'-phosphate phosphohydrolase | H2O + XMP -> Phosphate + Xanthosine | cytosol | 3.1.3.5 | GZ22_RS03920 and GZ22_RS12340 and GZ22_RS14170 | -
Xanthosine:orthophosphate ribosyltransferase | Phosphate + Xanthosine <-> XAN + Ribose 1-phosphate | cytosol | 2.4.2.-, 2.4.2.1 | deoD [GZ22_RS16785] and GZ22_RS08345 | -
XMP:pyrophosphate phosphoribosyltransferase | PRPP + XAN -> PPi + H+ + XMP | cytosol | 2.4.2.22, 2.4.2.8 | hpt [GZ22_RS10835] or GZ22_RS01610 | -
Adenosine:phosphate alpha-D-ribosyltransferase | Phosphate + Adenosine <-> Adenine + Ribose 1-phosphate | cytosol | 2.4.2.1 | deoD [GZ22_RS16785] and GZ22_RS08345 | -
Adenine aminohydrolase | H2O + H+ + Adenine -> NH3 + HYXN | cytosol | 3.5.4.2 | ade [GZ22_RS14155] and GZ22_RS00915 | -
Deoxyinosine:orthophosphate ribosyltransferase | Phosphate + Deoxyinosine <-> HYXN + deoxyribose-1-phosphate | cytosol | 2.4.2.1, 2.4.2.4 | deoD [GZ22_RS16785] and GZ22_RS08345 | -
Deoxyadenosine:orthophosphate ribosyltransferase | Phosphate + Deoxyadenosine <-> Adenine + deoxyribose-1-phosphate | cytosol | 2.4.2.1 | deoD [GZ22_RS16785] and GZ22_RS08345 | -
AMP:diphosphate phospho-D-ribosyltransferase | PRPP + Adenine -> PPi + AMP + H+ | cytosol | 2.4.2.7, 2.4.2.8 | GZ22_RS09400 | -
Deoxyguanosine:orthophosphate ribosyltransferase | Phosphate + Deoxyguanosine <-> Guanine + deoxyribose-1-phosphate | cytosol | 2.4.2.1, 2.4.2.4 | deoD [GZ22_RS16785] and GZ22_RS08345 | -
Guanine aminohydrolase | H2O + H+ + Guanine -> NH3 + XAN | cytosol | 3.5.4.3 | GZ22_RS01115 | -
1-(5-Phosphoribosyl)-5-amino-4-carboxyimidazole:L-aspartate ligase (ADP-forming) | ATP + L-Aspartate + 5'-Phosphoribosyl-4-carboxy-5-aminoimidazole -> ADP + Phosphate + H+ + SAICAR | cytosol | 6.3.2.6 | purC [GZ22_RS02925] | -
ATP:IDP phosphotransferase | ATP + IDP <-> ADP + ITP | cytosol | 2.7.4.6 | ndk [GZ22_RS08070] | -
ADPribose ribophosphohydrolase | H2O + ADPribose -> AMP + 2 H+ + ribose-5-phosphate | cytosol | 3.6.1.-, 3.6.1.13, 3.6.1.21 | GZ22_RS12180 and GZ22_RS10245 and GZ22_RS03620 and GZ22_RS08375 | -
2'-Deoxyadenosine 5'-diphosphate:oxidized-thioredoxin 2'-oxidoreductase | ADP + trdrd -> H2O + dADP + trdox | cytosol | 1.17.4.1 | GZ22_RS12195 or GZ22_RS01625 | -
ATP:dAMP phosphotransferase | ATP + H+ + dAMP <-> ADP + dADP | cytosol | 2.7.4.11, 2.7.4.3 | GZ22_RS17250 | -
ATP:dADP phosphotransferase | ATP + dADP <-> ADP + dATP | cytosol | 2.7.4.6 | ndk [GZ22_RS08070] | -
ATP:GTP 3'-diphosphotransferase | ATP + GTP <-> AMP + 2 H+ + Guanosine 5'-triphosphate,3'-diphosphate | cytosol | 2.7.6.5 | GZ22_RS09395 or (yjbM [GZ22_RS05000] and GZ22_RS04150) | -
ATP diphosphate-lyase (cyclizing; 3',5'-cyclic-AMP-forming) | ATP -> PPi + H+ + cAMP | cytosol | 4.6.1.1 | GZ22_RS04995 or GZ22_RS04995 | -
2',3'-Cyclic AMP 3'-nucleotidohydrolase | H2O + 2',3'-Cyclic AMP -> H+ + 3'-AMP | cytosol | 3.1.4.16 | GZ22_RS14225 | -
2',3'-Cyclic GMP 3'-nucleotidohydrolase | H2O + 2',3'-Cyclic GMP -> H+ + Gp | cytosol | 3.1.4.16 | GZ22_RS14225 | -
2'-Deoxyguanosine 5'-diphosphate:oxidized-thioredoxin 2'-oxidoreductase | GDP + trdrd -> H2O + dGDP + trdox | cytosol | 1.17.4.1 | GZ22_RS12195 or GZ22_RS01625 | -
ATP:(d)GMP phosphotransferase | ATP + H+ + dGMP <-> ADP + dGDP | cytosol | 2.7.4.12, 2.7.4.8 | gmk [GZ22_RS06310] | -
ATP:dGDP phosphotransferase | ATP + dGDP <-> ADP + dGTP | cytosol | 2.7.4.6 | ndk [GZ22_RS08070] | -
2'-Deoxyguanosine 5'-monophosphate phosphohydrolase | H2O + dGMP -> Phosphate + Deoxyguanosine | cytosol | 3.1.3.5 | GZ22_RS14170 and GZ22_RS03920 and GZ22_RS12340 | -
ATP:deoxyguanosine 5'-phosphotransferase | ATP + Deoxyguanosine <-> ADP + H+ + dGMP | cytosol | 2.7.1.113 | GZ22_RS11230 and GZ22_RS11235 | -
ATP:deoxyadenosine 5'-phosphotransferase | ATP + Deoxyadenosine <-> ADP + H+ + dAMP | cytosol | 2.7.1.76 | GZ22_RS11230 and GZ22_RS11235 | -
2'-Deoxyadenosine 5'-monophosphate phosphohydrolase | H2O + dAMP -> Phosphate + Deoxyadenosine | cytosol | 3.1.3.5 | GZ22_RS03920 and GZ22_RS12340 and GZ22_RS14170 | -